Regulon: OB09G27120 targets (part 1 of 2)
Species: Oryza brachyantha
Database: PlantRegMap
Method: promoter motif matches that lie in conserved elements or pass the FunTFBS conservation filter

Targets with a functional binding site (FunTFBS) (560):
OB02G29070, OB12G16490, OB10G16270, OB05G35130, OB01G39100, OB08G16200, OB02G20200, OB10G21070, OB01G28920, OB07G27420, OB05G11060, OB09G18830, OB07G24370, OB05G13150, OB04G36090, OB03G45210, OB01G50240, OB06G13450, OB04G24110, OB05G23660, OB08G19810, OB12G10480, OB04G26470, EPlOBRG00000002022, OB10G14300,
OB06G14250, OB02G16370, OB01G38480, OB01G41180, OB06G14830, OB03G15010, OB07G26850, OB01G25550, OB04G21510, OB01G14200, OB05G28500, OB10G22050, OB01G45550, OB03G38420, OB04G10320, OB07G21040, OB01G49970, OB03G39040, OB10G21810, OB02G33400, OB01G19950, OB07G19330, OB09G16560, OB10G22320, OB03G23910,
OB07G23650, OB12G18580, OB04G31760, OB0042G10010, OB01G18020, OB08G28700, OB01G24030, OB05G31500, OB02G40930, OB02G18700, OB04G23180, OB02G42910, OB01G43220, OB07G24290, OB01G40810, OB01G47810, OB01G38750, OB01G44850, EPlOBRG00000000955, OB04G11030, OB02G44150, OB02G33530, OB0079G10040, OB04G13110, OB01G16740,
OB05G32350, EPlOBRG00000001761, OB11G21370, OB02G21650, OB02G35260, OB04G10310, EPlOBRG00000001043, OB03G24790, OB12G18600, OB12G11950, OB09G16030, OB02G24190, OB12G10960, OB06G14370, OB04G10470, OB06G17600, OB03G17030, OB02G41370, OB07G29360, OB05G12940, OB10G11590, EPlOBRG00000001501, OB02G22060, OB12G14470, OB08G29640,
OB07G21080, OB05G31770, OB03G43890, OB03G34080, OB01G20310, OB01G48780, OB12G13070, OB11G12430, OB06G28270, OB12G13470, OB0055G10030, OB03G27340, OB04G28800, OB09G13070, OB01G47790, OB09G21760, OB09G27030, OB06G23580, OB07G29680, OB09G24950, OB05G28900, OB04G25460, OB05G25570, OB03G23650, OB07G11380,
OB05G32010, OB02G43470, OB12G24190, OB03G34620, OB09G11010, OB06G12280, OB02G11200, OB03G15960, OB06G21540, OB07G10970, OB03G39320, OB03G14300, EPlOBRG00000001762, OB02G45300, OB04G18840, OB07G14210, OB11G18690, OB01G30660, OB02G10310, OB03G42090, OB07G29070, OB08G28900, OB01G52840, OB03G34280, OB07G14620,
OB12G11970, OB01G14470, OB06G23840, OB07G22130, OB01G53100, OB05G25210, OB0077G10040, OB08G15460, OB03G34600, OB02G26550, OB01G24490, OB02G30120, OB08G11730, OB05G11420, OB06G21720, OB03G32420, OB03G32470, OB0180G10030, OB10G26510, OB03G33630, OB09G27270, OB02G38510, OB04G14360, OB02G21230, OB07G27100,
OB01G17430, OB10G21920, OB09G20540, OB03G29870, OB04G16030, OB11G12100, OB03G33860, OB05G34990, OB08G30560, OB03G48170, OB09G18840, OB03G29840, OB11G26900, OB05G21540, OB08G11800, OB06G33340, OB10G18100, OB10G14640, OB02G24720, OB11G10200, OB07G28190, OB08G22110, OB03G13790, OB01G49390, OB04G27820,
OB07G25220, OB01G31010, OB03G32520, OB09G20190, OB08G28770, OB03G35580, OB09G16810, OB08G17380, OB12G23160, OB01G29530, OB12G18840, OB09G15460, OB06G31570, OB03G25510, OB0038G10050, OB03G15160, OB01G20700, OB08G29350, OB05G35470, OB01G46200, OB09G17430, OB09G23010, OB01G17000, OB04G21420, OB02G40850,
OB01G28200, OB12G24390, OB05G33790, OB08G23090, OB12G22770, OB08G20980, OB05G30740, OB12G14540, OB06G23260, OB12G19510, OB05G27790, OB01G52360, OB03G17510, OB07G10830, OB02G15300, OB04G24870, OB02G20880, OB0043G10060, OB02G15140, OB06G15380, OB12G23380, OB04G37090, OB09G17980, OB01G19130, OB01G39110,
OB01G54410, OB06G28610, OB03G14960, OB01G36530, OB03G15880, OB11G27570, OB03G15580, OB10G15570, OB11G27940, OB12G24330, OB03G26410, OB03G15170, OB07G28510, OB09G22310, OB02G37750, OB05G22150, OB05G33240, OB06G14670, OB09G12130, OB10G14380, OB05G16640, OB09G18730, OB01G50650, OB09G10060, OB08G23080,
OB01G36430, OB07G24940, OB03G25400, OB07G27410, OB10G13370, OB08G18200, OB07G26630, OB10G17380, OB01G15370, OB03G44510, OB03G17720, OB10G19560, OB08G27240, OB03G27510, OB0073G10020, OB08G22190, OB04G13960, OB01G15850, OB07G13330, OB0049G10070, OB03G46490, OB12G19930, OB12G14240, OB09G12590, OB03G46850,
OB03G21870, OB05G24060, OB11G26510, OB06G26740, OB03G25320, OB11G18420, OB02G13410, OB05G29570, OB02G25580, OB04G19370, OB02G40020, OB03G11470, OB04G36510, OB04G20060, OB05G31060, OB02G25700, OB10G15360, OB10G20550, OB12G16140, OB03G15110, OB12G16970, OB12G26700, OB01G42510, OB10G18550, OB09G23950,
OB04G25300, OB0103G10020, OB01G43760, OB02G26540, OB03G33530, OB12G19150, OB04G24240, OB01G37400, OB12G25740, OB05G35460, OB03G45190, OB07G25100, OB02G18320, OB01G30850, OB02G33680, OB02G12260, OB0129G10010, OB06G36100, OB04G35040, OB07G17560, OB09G20400, OB04G22750, OB10G20390, OB04G21180, OB04G12510,
OB12G17430, OB08G25840, OB01G37310, OB05G28490, OB03G24170, OB02G28010, OB10G10560, OB01G37490, OB06G32260, OB08G16570, OB08G27440, OB06G21510, OB02G30300, OB05G23610, OB01G49940, OB10G18180, OB05G23370, OB06G32810, OB03G48070, OB03G35670, OB08G17080, OB03G21880, OB03G40340, TOP6A, OB03G43990,
OB01G30510, OB04G23520, OB07G30740, OB03G48010, OB07G10570, OB03G22070, OB06G35250, OB09G17350, OB08G13070, OB05G31760, OB04G25880, EPlOBRG00000001858, OB01G15360, OB03G15270, OB03G24850, OB01G51320, OB04G29910, OB10G22210, OB06G27730, OB10G19980, OB01G53510, OB04G25870, OB05G11110, OB05G33420, OB03G11430,
OB01G12700, OB01G33860, OB03G15790, OB02G31330, OB0047G10060, OB01G13810, OB07G23320, OB07G13380, OB06G32990, OB01G45790, OB12G20260, OB12G18770, OB0053G10070, OB01G40290, OB04G16620, OB02G20150, OB03G13070, OB03G41280, OB03G17090, OB04G37080, OB01G32240, OB01G33470, OB08G25200, OB10G14540, OB05G31750,
OB12G16730, OB01G44860, OB11G13680, OB05G29770, OB12G24620, OB03G33660, OB11G21250, OB12G24760, MENG, OB08G13100, OB04G28280, OB10G15540, OB04G14320, OB05G29070, OB02G10580, OB02G11900, OB09G23770, OB08G29300, OB05G32890, OB06G34460, OB06G17300, OB09G14690, OB02G15610, OB04G26060, OB03G39900,
OB09G22380, OB06G36010, OB05G18230, OB02G33290, OB05G23650, OB01G34660, OB02G39930, OB09G24670, OB01G51310, OB05G27530, OB02G19610, OB02G16810, OB12G15650, OB08G30740, OB07G24220, OB08G18990, OB12G22970, OB02G17600, OB10G16760, OB05G18820, OB06G28840, OB02G22740, OB02G22650, OB03G18870, OB05G31030,
OB09G19890, OB02G20960, OB01G15150, OB07G11350, OB08G14120, OB01G12710, OB02G19350, OB02G30690, OB03G44860, OB09G13500, OB09G21400, OB04G25590, EPlOBRG00000001723, OB10G22800, OB03G44880, OB11G13510, OB10G10370, OB04G16660, OB06G29030, OB08G28480, OB04G27650, OB08G21350, OB02G19920, OB05G15260, OB05G15850,
OB01G23580, OB10G20450, OB03G39710, OB01G30790, OB04G33570, OB05G29980, OB05G29820, OB05G14150, OB01G43890, OB05G11050, OB03G30110, OB02G41810, OB04G18630, OB05G21290, OB12G25820, EPlOBRG00000001974, OB05G16820, OB10G26110, OB06G13890, OB04G17500, OB01G23620, OB03G23890, OB03G46800, OB05G26770, OB03G26650,
OB12G25130, OB09G24160, OB10G15530, OB01G33930, OB01G28730, OB08G10470, OB06G13010, OB07G19090, OB04G32000, OB06G16060, OB11G15580, OB09G10070, OB12G22560, OB08G26430, OB02G14090, OB07G18220, OB08G10220, OB08G13640, OB05G20700, OB02G11440, OB02G39920, OB02G44490, EPlOBRG00000002090, OB10G19510, OB05G24030,
OB10G27020, OB01G18030, OB05G17590, OB03G35130, OB03G16880, OB04G18260, OB08G23320, OB03G28250, OB04G17330, OB02G18420

Targets with a motif in a conserved element (3036):
EPlOBRG00000000024, EPlOBRG00000000066, EPlOBRG00000000127, EPlOBRG00000000336, EPlOBRG00000000476, EPlOBRG00000000482, EPlOBRG00000000588, EPlOBRG00000000682, EPlOBRG00000000815, EPlOBRG00000000853, EPlOBRG00000000899, EPlOBRG00000001010, EPlOBRG00000001084, EPlOBRG00000001375, EPlOBRG00000001410, EPlOBRG00000001417, EPlOBRG00000001465, EPlOBRG00000001467, EPlOBRG00000001529, EPlOBRG00000001530, EPlOBRG00000001551, EPlOBRG00000001576, EPlOBRG00000001626, EPlOBRG00000001636, EPlOBRG00000001721,
EPlOBRG00000001732, EPlOBRG00000001733, EPlOBRG00000001735, EPlOBRG00000001737, EPlOBRG00000001775, EPlOBRG00000001794, EPlOBRG00000001873, EPlOBRG00000001987, MED4, MOCS3, OB0037G10060, OB0037G10170, OB0039G10010, OB0039G10080, OB0040G10010, OB0041G10040, OB0053G10030, OB0055G10060, OB0066G10070, OB0073G10030, OB0110G10020, OB0131G10010, OB0137G10040, OB0149G10010, OB0180G10020,
OB0186G10020, OB0192G10060, OB01G10030, OB01G10050, OB01G10090, OB01G10120, OB01G10130, OB01G10180, OB01G10230, OB01G10310, OB01G10440, OB01G10590, OB01G11190, OB01G11370, OB01G11610, OB01G11640, OB01G11650, OB01G11670, OB01G11970, OB01G12040, OB01G12140, OB01G12160, OB01G12210, OB01G12580, OB01G12590,
OB01G12660, OB01G12730, OB01G12910, OB01G12920, OB01G12930, OB01G13100, OB01G13520, OB01G13540, OB01G13690, OB01G13880, OB01G13890, OB01G13910, OB01G14040, OB01G14100, OB01G14150, OB01G14290, OB01G14670, OB01G14890, OB01G14900, OB01G14910, OB01G14920, OB01G15090, OB01G15170, OB01G15190, OB01G15210,
OB01G15410, OB01G15590, OB01G15660, OB01G15680, OB01G15700, OB01G15710, OB01G15750, OB01G15800, OB01G15810, OB01G15820, OB01G15880, OB01G16090, OB01G16160, OB01G16210, OB01G16310, OB01G16370, OB01G16400, OB01G16410, OB01G16420, OB01G16430, OB01G16550, OB01G16710, OB01G16720, OB01G16730, OB01G16780,
OB01G16830, OB01G16890, OB01G16900, OB01G16940, OB01G17040, OB01G17160, OB01G17270, OB01G17300, OB01G17470, OB01G17480, OB01G17490, OB01G17540, OB01G17620, OB01G17670, OB01G17750, OB01G17780, OB01G18070, OB01G18090, OB01G18120, OB01G18430, OB01G18490, OB01G18530, OB01G18570, OB01G18580, OB01G18790,
OB01G18870, OB01G18880, OB01G19200, OB01G19620, OB01G19660, OB01G19700, OB01G19820, OB01G20030, OB01G20080, OB01G20250, OB01G20470, OB01G20680, OB01G20690, OB01G20940, OB01G21210, OB01G21230, OB01G21250, OB01G21300, OB01G21320, OB01G21480, OB01G21500, OB01G21590, OB01G22040, OB01G22130, OB01G22160,
OB01G22230, OB01G22280, OB01G22500, OB01G22590, OB01G22710, OB01G22880, OB01G23020, OB01G23180, OB01G23310, OB01G23450, OB01G23460, OB01G23570, OB01G23600, OB01G23650, OB01G23870, OB01G23930, OB01G24370, OB01G25060, OB01G25070, OB01G25090, OB01G25100, OB01G25190, OB01G25200, OB01G25250, OB01G25340,
OB01G25610, OB01G25650, OB01G25780, OB01G26410, OB01G26540, OB01G27190, OB01G27720, OB01G27730, OB01G28550, OB01G28660, OB01G28770, OB01G28810, OB01G28820, OB01G28890, OB01G28930, OB01G29090, OB01G29100, OB01G29130, OB01G29170, OB01G29190, OB01G29200, OB01G29260, OB01G29320, OB01G29680, OB01G29840,
OB01G29860, OB01G29960, OB01G29990, OB01G30010, OB01G30040, OB01G30310, OB01G30340, OB01G30350, OB01G30430, OB01G30470, OB01G30520, OB01G30770, OB01G30800, OB01G30840, OB01G31060, OB01G31180, OB01G31230, OB01G31280, OB01G31300, OB01G31370, OB01G31440, OB01G31540, OB01G31650, OB01G31760, OB01G31900,
OB01G31990, OB01G32030, OB01G32130, OB01G32150, OB01G32220, OB01G32260, OB01G32290, OB01G32310, OB01G32420, OB01G32490, OB01G32600, OB01G32720, OB01G32840, OB01G33370, OB01G33410, OB01G33450, OB01G33560, OB01G33590, OB01G33600, OB01G33660, OB01G33790, OB01G33950, OB01G34000, OB01G34030, OB01G34160,
OB01G34260, OB01G34400, OB01G34600, OB01G34640, OB01G34690, OB01G34750, OB01G34960, OB01G34970, OB01G34980, OB01G35080, OB01G35220, OB01G35240, OB01G35270, OB01G35280, OB01G35300, OB01G35330, OB01G35370, OB01G35440, OB01G35470, OB01G35520, OB01G35630, OB01G35700, OB01G35750, OB01G35920, OB01G36030,
OB01G36100, OB01G36130, OB01G36160, OB01G36260, OB01G36270, OB01G36300, OB01G36540, OB01G36580, OB01G36790, OB01G36890, OB01G37100, OB01G37270, OB01G37370, OB01G37390, OB01G37580, OB01G37630, OB01G38010, OB01G38140, OB01G38230, OB01G38540, OB01G38590, OB01G38660, OB01G38710, OB01G38770, OB01G38780,
OB01G38820, OB01G38910, OB01G38980, OB01G39070, OB01G39120, OB01G39310, OB01G39370, OB01G39400, OB01G39430, OB01G39520, OB01G39550, OB01G39560, OB01G39620, OB01G39630, OB01G39840, OB01G40020, OB01G40060, OB01G40070, OB01G40240, OB01G40260, OB01G40300, OB01G40320, OB01G40490, OB01G40650, OB01G40990,
OB01G41000, OB01G41060, OB01G41090, OB01G41130, OB01G41140, OB01G41150, OB01G41370, OB01G41380, OB01G41490, OB01G41590, OB01G41870, OB01G41900, OB01G42050, OB01G42140, OB01G42170, OB01G42330, OB01G42430, OB01G42480, OB01G42530, OB01G42770, OB01G42970, OB01G43060, OB01G43070, OB01G43170, OB01G43190,
OB01G43200, OB01G43260, OB01G43270, OB01G43330, OB01G43570, OB01G43580, OB01G43620, OB01G43660, OB01G43690, OB01G43700, OB01G43730, OB01G44180, OB01G44280, OB01G44460, OB01G44470, OB01G44510, OB01G44560, OB01G44640, OB01G44660, OB01G44780, OB01G44820, OB01G44840, OB01G44890, OB01G44910, OB01G44950,
OB01G44960, OB01G44970, OB01G45060, OB01G45220, OB01G45280, OB01G45300, OB01G45320, OB01G45560, OB01G45600, OB01G45610, OB01G45660, OB01G45710, OB01G45800, OB01G45860, OB01G45870, OB01G45940, OB01G45960, OB01G46030, OB01G46120, OB01G46180, OB01G46240, OB01G46250, OB01G46350, OB01G46860, OB01G46870,
OB01G46890, OB01G46900, OB01G46940, OB01G46950, OB01G47230, OB01G47340, OB01G47380, OB01G47410, OB01G47420, OB01G47430, OB01G47480, OB01G47530, OB01G47540, OB01G47620, OB01G47650, OB01G47690, OB01G47720, OB01G47750, OB01G47760, OB01G47780, OB01G47820, OB01G47870, OB01G47930, OB01G47940, OB01G47960,
OB01G47970, OB01G48170, OB01G48420, OB01G48470, OB01G48490, OB01G48660, OB01G48700, OB01G48740, OB01G48800, OB01G48860, OB01G49060, OB01G49130, OB01G49280, OB01G49350, OB01G49540, OB01G49570, OB01G49650, OB01G49840, OB01G49890, OB01G49960, OB01G50050, OB01G50060, OB01G50080, OB01G50120, OB01G50130,
OB01G50160, OB01G50190, OB01G50260, OB01G50460, OB01G50550, OB01G50740, OB01G50770, OB01G50780, OB01G50790, OB01G50840, OB01G50890, OB01G50970, OB01G50980, OB01G50990, OB01G51230, OB01G51250, OB01G51390, OB01G51540, OB01G51560, OB01G51590, OB01G51640, OB01G51900, OB01G52030, OB01G52060, OB01G52210,
OB01G52260, OB01G52600, OB01G52720, OB01G53210, OB01G53270, OB01G53280, OB01G53390, OB01G53530, OB01G53630, OB01G53670, OB01G53740, OB01G53760, OB01G53830, OB01G53850, OB01G53980, OB01G54000, OB01G54010, OB01G54020, OB01G54250, OB01G54390, OB01G54430, OB01G54560, OB01G54610, OB01G54670, OB01G54770,
OB01G54780, OB01G54860, OB01G54990, OB01G55100, OB02G10200, OB02G10230, OB02G10280, OB02G10400, OB02G10490, OB02G10520, OB02G10620, OB02G10630, OB02G10690, OB02G10760, OB02G10850, OB02G10860, OB02G10870, OB02G10950, OB02G11060, OB02G11090, OB02G11250, OB02G11260, OB02G11390, OB02G11430, OB02G11560,
OB02G11570, OB02G11600, OB02G11660, OB02G11680, OB02G11890, OB02G12050, OB02G12080, OB02G12100, OB02G12120, OB02G12130, OB02G12360, OB02G12420, OB02G12570, OB02G12670, OB02G12680, OB02G12770, OB02G12790, OB02G12800, OB02G12890, OB02G12900, OB02G13020, OB02G13040, OB02G13190, OB02G13310, OB02G13330,
OB02G13390, OB02G13450, OB02G13480, OB02G13750, OB02G13790, OB02G13840, OB02G14080, OB02G14100, OB02G14170, OB02G14200, OB02G14210, OB02G14360, OB02G14370, OB02G14490, OB02G14500, OB02G14520, OB02G14620, OB02G14660, OB02G14800, OB02G14830, OB02G14880, OB02G15150, OB02G15160, OB02G15180, OB02G15200,
OB02G15240, OB02G15260, OB02G15310, OB02G15600, OB02G15620, OB02G15660, OB02G15690, OB02G15880, OB02G15900, OB02G16000, OB02G16100, OB02G16280, OB02G16330, OB02G16410, OB02G16480, OB02G16970, OB02G17100, OB02G17120, OB02G17240, OB02G17330, OB02G17580, OB02G17660, OB02G17760, OB02G17880, OB02G17890,
OB02G17940, OB02G18040, OB02G18210, OB02G18280, OB02G18310, OB02G18330, OB02G18890, OB02G18920, OB02G18930, OB02G19200, OB02G19280, OB02G19390, OB02G19480, OB02G19520, OB02G19620, OB02G19650, OB02G20080, OB02G20310, OB02G21050, OB02G21060, OB02G21070, OB02G21600, OB02G21730, OB02G21900, OB02G22370,
OB02G22670, OB02G22710, OB02G22720, OB02G22730, OB02G22780, OB02G22930, OB02G23000, OB02G23010, OB02G23100, OB02G23110, OB02G23190, OB02G23320, OB02G23420, OB02G23610, OB02G23680, OB02G24020, OB02G24030, OB02G24220, OB02G24470, OB02G24530, OB02G25320, OB02G25730, OB02G25850, OB02G25870, OB02G25900,
OB02G26110, OB02G26170, OB02G26180, OB02G26190, OB02G26490, OB02G26500, OB02G26580, OB02G26640, OB02G26890, OB02G27010, OB02G27060, OB02G27130, OB02G27290, OB02G27300, OB02G27330, OB02G27430, OB02G27480, OB02G27640, OB02G27660, OB02G27800, OB02G27810, OB02G27980, OB02G28050, OB02G28190, OB02G28280,
OB02G28300, OB02G28320, OB02G28480, OB02G28670, OB02G28700, OB02G28730, OB02G28810, OB02G28870, OB02G28930, OB02G29030, OB02G29040, OB02G29340, OB02G29390, OB02G29400, OB02G29490, OB02G29580, OB02G29820, OB02G29850, OB02G29870, OB02G30070, OB02G30140, OB02G30170, OB02G30250, OB02G30320, OB02G30490,
OB02G30570, OB02G30590, OB02G30780, OB02G30900, OB02G31080, OB02G31100, OB02G31140, OB02G31260, OB02G31300, OB02G31400, OB02G31570, OB02G31620, OB02G31720, OB02G31740, OB02G31870, OB02G32060, OB02G32180, OB02G32400, OB02G32410, OB02G32430, OB02G32790, OB02G32800, OB02G32820, OB02G33110, OB02G33140,
OB02G33340, OB02G33460, OB02G33470, OB02G33480, OB02G33490, OB02G33500, OB02G33550, OB02G33630, OB02G33640, OB02G33660, OB02G33780, OB02G33840, OB02G33860, OB02G33900, OB02G34050, OB02G34120, OB02G34210, OB02G34220, OB02G34240, OB02G34320, OB02G34390, OB02G34400, OB02G34420, OB02G34630, OB02G34760,
OB02G34980, OB02G34990, OB02G35000, OB02G35200, OB02G35400, OB02G35410, OB02G35500, OB02G35520, OB02G35620, OB02G35790, OB02G36200, OB02G36210, OB02G36230, OB02G36390, OB02G36420, OB02G36470, OB02G36610, OB02G36640, OB02G36910, OB02G36940, OB02G37110, OB02G37390, OB02G37400, OB02G37430, OB02G37440,
OB02G37490, OB02G37560, OB02G37590, OB02G37850, OB02G37880, OB02G38190, OB02G38270, OB02G38390, OB02G38420, OB02G38520, OB02G38570, OB02G38680, OB02G38720, OB02G38740, OB02G38780, OB02G38890, OB02G38910, OB02G38950, OB02G38960, OB02G38970, OB02G39060, OB02G39170, OB02G39190, OB02G39200, OB02G39210,
OB02G39280, OB02G39290, OB02G39320, OB02G39490, OB02G39510, OB02G39790, OB02G39810, OB02G39840, OB02G39870, OB02G39910, OB02G39950, OB02G39970, OB02G40200, OB02G40350, OB02G40410, OB02G40430, OB02G40470, OB02G40510, OB02G40540, OB02G40670, OB02G40720, OB02G40870, OB02G40970, OB02G41100, OB02G41130,
OB02G41190, OB02G41340, OB02G41360, OB02G41670, OB02G41700, OB02G41780, OB02G41950, OB02G42260, OB02G42400, OB02G42490, OB02G42520, OB02G42640, OB02G42650, OB02G42660, OB02G42680, OB02G42690, OB02G42720, OB02G42750, OB02G42900, OB02G42930, OB02G42940, OB02G42990, OB02G43030, OB02G43040, OB02G43250,
OB02G43370, OB02G43430, OB02G43520, OB02G43590, OB02G43690, OB02G43740, OB02G43750, OB02G43770, OB02G43780, OB02G43810, OB02G43840, OB02G43860, OB02G43980, OB02G43990, OB02G44190, OB02G44350, OB02G44460, OB02G44480, OB02G44590, OB02G44630, OB02G44670, OB02G44700, OB02G44900, OB02G44920, OB02G44940,
OB02G45010, OB02G45050, OB02G45060, OB02G45100, OB02G45120, OB02G45140, OB02G45220, OB02G45230, OB02G45450, OB02G45460, OB03G10080, OB03G10120, OB03G10240, OB03G10260, OB03G10320, OB03G10520, OB03G10530, OB03G10630, OB03G10700, OB03G10980, OB03G11100, OB03G11140, OB03G11190, OB03G11230, OB03G11270,
OB03G11280, OB03G11310, OB03G11370, OB03G11680, OB03G11780, OB03G11790, OB03G11920, OB03G11940, OB03G12090, OB03G12140, OB03G12330, OB03G12430, OB03G12530, OB03G12680, OB03G12710, OB03G12900, OB03G12950, OB03G13060, OB03G13290, OB03G13400, OB03G13540, OB03G13560, OB03G13920, OB03G14060, OB03G14070,
OB03G14150, OB03G14380, OB03G14490, OB03G14620, OB03G14670, OB03G14740, OB03G14750, OB03G14840, OB03G14870, OB03G14890, OB03G14970, OB03G14990, OB03G15000, OB03G15240, OB03G15260, OB03G15370, OB03G15390, OB03G15420, OB03G15430, OB03G15620, OB03G15630, OB03G15700, OB03G15730, OB03G15740, OB03G15750,
OB03G15760, OB03G15770, OB03G15850, OB03G15910, OB03G16100, OB03G16150, OB03G16160, OB03G16330, OB03G16340, OB03G16360, OB03G16430, OB03G16440, OB03G16460, OB03G16470, OB03G16560, OB03G16570, OB03G16580, OB03G16590, OB03G16600, OB03G16610, OB03G16710, OB03G16720, OB03G16730, OB03G16910, OB03G17040,
OB03G17050, OB03G17120, OB03G17230, OB03G17260, OB03G17390, OB03G17400, OB03G17460, OB03G17470, OB03G17530, OB03G17550, OB03G17570, OB03G17580, OB03G17680, OB03G17790, OB03G17830, OB03G18110, OB03G18450, OB03G18640, OB03G18730, OB03G18760, OB03G19130, OB03G19140, OB03G19150, OB03G19190, OB03G19210,
OB03G19220, OB03G19320, OB03G19480, OB03G19570, OB03G19610, OB03G19670, OB03G20070, OB03G20090, OB03G20110, OB03G20480, OB03G20510, OB03G20520, OB03G20580, OB03G20600, OB03G20610, OB03G20740, OB03G20840, OB03G20880, OB03G21020, OB03G21090, OB03G21110, OB03G21260, OB03G21300, OB03G21370, OB03G21460,
OB03G21540, OB03G21550, OB03G21610, OB03G21670, OB03G21710, OB03G21740, OB03G21810, OB03G22120, OB03G22130, OB03G22160, OB03G22330, OB03G22370, OB03G22380, OB03G22420, OB03G22430, OB03G22480, OB03G22510, OB03G22650, OB03G22950, OB03G22990, OB03G23010, OB03G23120, OB03G23340, OB03G23370, OB03G23390,
OB03G23400, OB03G23430, OB03G23460, OB03G23640, OB03G23720, OB03G23810, OB03G23860, OB03G23990, OB03G24010, OB03G24070, OB03G24080, OB03G24100, OB03G24130, OB03G24140, OB03G24160, OB03G24260, OB03G24300, OB03G24420, OB03G24460, OB03G24630, OB03G24710, OB03G24720, OB03G24930, OB03G24990, OB03G25020,
OB03G25080, OB03G25100, OB03G25240, OB03G25310, OB03G25330, OB03G25370, OB03G25410, OB03G25430, OB03G25460, OB03G25540, OB03G25640, OB03G25660, OB03G25690, OB03G25700, OB03G26010, OB03G26080, OB03G26120, OB03G26160, OB03G26200, OB03G26220, OB03G26280, OB03G26360, OB03G26390, OB03G26440, OB03G26500,
OB03G26510, OB03G26550, OB03G26560, OB03G26570, OB03G26600, OB03G26630, OB03G26710, OB03G26720, OB03G26810, OB03G26900, OB03G27080, OB03G27130, OB03G27200, OB03G27300, OB03G27420, OB03G27450, OB03G27910, OB03G27950, OB03G28150, OB03G28160, OB03G28180, OB03G28220, OB03G28230, OB03G28280, OB03G28340,
OB03G28370, OB03G28450, OB03G28500, OB03G28520, OB03G28550, OB03G28610, OB03G28630, OB03G28650, OB03G28740, OB03G28750, OB03G28800, OB03G28970, OB03G29140, OB03G29150, OB03G29180, OB03G29270, OB03G29460, OB03G29530, OB03G29940, OB03G30040, OB03G30090, OB03G30210, OB03G30430, OB03G30580, OB03G31130,
OB03G31320, OB03G31590, OB03G31930, OB03G32330, OB03G32350, OB03G32410, OB03G32430, OB03G32500, OB03G32560, OB03G32650, OB03G32820, OB03G33050, OB03G33160, OB03G33170, OB03G33190, OB03G33420, OB03G33490, OB03G33820, OB03G33910, OB03G34660, OB03G34720, OB03G34780, OB03G34930, OB03G35120, OB03G35210,
OB03G35310, OB03G35330, OB03G35500, OB03G35510, OB03G35590, OB03G35690, OB03G35700, OB03G35990, OB03G36100, OB03G36340, OB03G36410, OB03G36460, OB03G36520, OB03G36550, OB03G37020, OB03G37100, OB03G37160, OB03G37490, OB03G37520, OB03G37640, OB03G37670, OB03G37690, OB03G37790, OB03G37800, OB03G37870
